Pathway: Mannose type O-glycan biosynthesis - Alexandromys fortis (reed vole)
KEGG pathway mfot00515
Organism: Alexandromys fortis (reed vole) (Eukaryotes > Animals > Mammals > Rodents)
The steps and any description are KEGG's general ones. This genome's genes are matched to them by orthology.
Class: Metabolism > Glycan biosynthesis and metabolism

Biosynthesis of mammalian O-mannosyl glycans is initiated by the transfer of mannose from mannose-P-Dol to serine or threonine residue, followed by extensions with N-acetylglucosamine (GlcNAc) and galactose (Gal) to generate core M1, M2 and M3 glycans. Core M1 and M2 glycans can then be further attached by fucose residues, sialic acid terminals and sulfatded glucuroinc acid terminals. Core M3 glycan is involved in the synthesis of alpha-dystroglycan, a heavily glycosylated protein found in muscle and brain tissues. Core M3 glycan contains a tandem repeat of ribitol 5-phosphate (Rbo5P) and -alpha3-GlcA-beta3-Xyl- repeating structures. Defects of genes encoding core glycans and modified core M3 glycans are associated with various congenital diseases, such as muscular dystrophies caused by reduced O-mannosylation of alpha-dystroglycan in skeletal muscles.

O-glycan biosynthesis, mannose type (core M3) (module M00872, partly present):
1) Dolichyl phosphate D-mannose + [Protein]-L-serine => (Man)1 (Ser/Thr)1. Dolichyl phosphate D-mannose + [Protein]-L-serine <=> Dolichyl phosphate + G13027 (R07620, EC 2.4.1.109). Catalysed by dolichyl-phosphate-mannose-protein mannosyltransferase: Pomt2 (126507770), Pomt1 (126509452).
2) (Man)1 (Ser/Thr)1 => (GlcNAc)1 (Man)1 (Ser/Thr)1. UDP-N-acetyl-D-glucosamine + G13027 <=> UDP + G13087 (R11407, EC 2.4.1.312). Catalysed by protein O-mannose beta-1,4-N-acetylglucosaminyltransferase: Pomgnt2 (126501219).
3) (GlcNAc)1 (Man)1 (Ser/Thr)1 => O-mannose core M3. G13087 + UDP-N-acetyl-D-galactosamine <=> O-mannose core M3 + UDP (R12292, EC 2.4.1.313). Catalysed by beta-1,3-N-acetylgalactosaminyltransferase 2: B3galnt2 (126501665).
4) O-mannose core M3 => Phospho-core M3. O-mannose core M3 + ATP <=> Phospho-core M3 + ADP (R12293, EC 2.7.1.183). Catalysed by glycoprotein-mannosyl O6-kinase: Pomk (126504439).
5) New starting compound: CTP + D-Ribitol 5-phosphate => CDP-ribitol. CTP + D-Ribitol 5-phosphate <=> Diphosphate + CDP-ribitol (R02921, EC 2.7.7.40). Catalysed by D-ribitol-5-phosphate cytidylyltransferase: Crppa (126511510).
6) CDP-ribitol + Phospho-core M3 => (GalNAc)1 (GlcNAc)1 (Man)1 (Rib-ol)1 (P)2 (Ser/Thr)1. Phospho-core M3 + CDP-ribitol <=> G13093 + CMP (R12294, EC 2.7.8.-). Catalysed by fukutin: Fktn (126515309).
7) (GalNAc)1 (GlcNAc)1 (Man)1 (Rib-ol)1 (P)2 (Ser/Thr)1 => (GalNAc)1 (GlcNAc)1 (Man)1 (Rib-ol)2 (P)3 (Ser/Thr)1. G13093 + CDP-ribitol <=> G13094 + CMP (R12295, EC 2.7.8.-). Catalysed by fukutin-related protein: Fkrp (126494789).
8) (GalNAc)1 (GlcNAc)1 (Man)1 (Rib-ol)2 (P)3 (Ser/Thr)1 => (GalNAc)1 (GlcNAc)1 (Man)1 (Rib-ol)2 (Xyl)1 (P)3 (Ser/Thr)1. UDP-D-xylose + G13094 <=> UDP + G13095 (R12244, EC 2.4.2.61). Catalysed by alpha-dystroglycan beta1,4-xylosyltransferase: Rxylt1 (126494502).
9) (GalNAc)1 (GlcNAc)1 (Man)1 (Rib-ol)2 (Xyl)1 (P)3 (Ser/Thr)1 => (GalNAc)1 (GlcA)1 (GlcNAc)1 (Man)1 (Rib-ol)2 (Xyl)1 (P)3 (Ser/Thr)1. G13095 + UDP-D-glucuronate <=> G13096 + UDP (R12296, EC 2.4.1.-). Catalysed by beta-1,4-glucuronyltransferase 1: B4gat1 (126498404).
10) (GalNAc)1 (GlcA)1 (GlcNAc)1 (Man)1 (Rib-ol)2 (Xyl)1 (P)3 (Ser/Thr)1 => (GalNAc)1 (GlcA)1 (GlcNAc)1 (Man)1 (Rib-ol)2 (Xyl)2 (P)3 (Ser/Thr)1. Reaction R12297. No gene is listed for this step.
11) (GalNAc)1 (GlcA)1 (GlcNAc)1 (Man)1 (Rib-ol)2 (Xyl)2 (P)3 (Ser/Thr)1 => (GalNAc)1 (GlcA)2 (GlcNAc)1 (Man)1 (Rib-ol)2 (Xyl)2 (P)3 (Ser/Thr)1. Reaction R12298. No gene is listed for this step.

Further reactions:
- (Man)1 (Ser/Thr)1 => (GlcNAc)1 (Man)1 (Ser/Thr)1. UDP-N-acetyl-D-glucosamine + G13027 <=> UDP + G13026 (R07619, EC 2.4.1.-). Catalysed by beta-1,2-N-acetylglucosaminyltransferase: Pomgnt1 (126494159).
- (GlcNAc)1 (Man)1 (Ser/Thr)1 => (GlcNAc)2 (Man)1 (Ser/Thr)1. UDP-N-acetyl-D-glucosamine + G13026 <=> UDP + G13028 (R07621, EC 2.4.1.-). Catalysed by mannosyl alpha-1,6-glycoprotein beta-1,6-N-acetyl-glucosaminyltransferase, isozyme B: Mgat5b (126500318).

Other genes on the map:
- B3gat1 (126512346): galactosylgalactosylxylosylprotein 3-beta-glucuronosyltransferase 1 [K00735; EC 2.4.1.135]
- St3gal3 (126513146): CMP-N-acetylneuraminate-beta-1,4-galactoside alpha-2,3-sialyltransferase isoform X1 [K00781; EC 2.4.3.6]
- 126489140: LOW QUALITY PROTEIN: 4-galactosyl-N-acetylglucosaminide 3-alpha-L-fucosyltransferase 9-like [K03663; EC 2.4.1.152]
- Fut9 (126503347): 4-galactosyl-N-acetylglucosaminide 3-alpha-L-fucosyltransferase 9 [K03663; EC 2.4.1.152]
- Fut4 (126487645): galactoside alpha-1,3-fucosyltransferase 4 [K07632; EC 2.4.1.-]
- B4galt1 (126509804): beta-1,4-galactosyltransferase 1 [K07966; EC 2.4.1.22, 2.4.1.90, 2.4.1.38, 2.4.1.-]
- B4galt2 (126513113): beta-1,4-galactosyltransferase 2 isoform X1 [K07967; EC 2.4.1.22, 2.4.1.90, 2.4.1.38, 2.4.1.-]
- B4galt3 (126502222): beta-1,4-galactosyltransferase 3 [K07968; EC 2.4.1.90, 2.4.1.38, 2.4.1.-]
- Chst10 (126497015): carbohydrate 3-sulfotransferase 10 [K09674; EC 2.8.2.-]
- B3gat2 (126496973): galactosylgalactosylxylosylprotein 3-beta-glucuronosyltransferase 2 [K10157; EC 2.4.1.135]
